# Phytohormone action > auxin > perception and signal transduction > transcriptional repressor (IAA/AUX)

Organism: Lupinus albus
Source: MapMan bin assignment (PLAZA 5.0)

Genes assigned to this bin (43):
Lalb_Chr22g0351161, Lalb_Chr07g0179121, Lalb_Chr18g0046371, Lalb_Chr22g0352661, Lalb_Chr20g0113611, Lalb_Chr02g0150031, Lalb_Chr02g0145741, Lalb_Chr13g0300221, Lalb_Chr14g0373011, Lalb_Chr21g0311971, Lalb_Chr12g0200481, Lalb_Chr06g0162661, Lalb_Chr19g0127731, Lalb_Chr02g0147171, Lalb_Chr17g0344681, Lalb_Chr24g0395981, Lalb_Chr24g0395711, Lalb_Chr02g0142431, Lalb_Chr24g0395731, Lalb_Chr13g0299071, Lalb_Chr21g0309861, Lalb_Chr06g0168991, Lalb_Chr05g0216171, Lalb_Chr22g0351591, Lalb_Chr21g0311961,
Lalb_Chr13g0301661, Lalb_Chr08g0242681, Lalb_Chr07g0181541, Lalb_Chr23g0270761, Lalb_Chr02g0150051, Lalb_Chr14g0371671, Lalb_Chr06g0162681, Lalb_Chr14g0373561, Lalb_Chr16g0381431, Lalb_Chr06g0168081, Lalb_Chr02g0148851, Lalb_Chr06g0169011, Lalb_Chr14g0373551, Lalb_Chr07g0180471, Lalb_Chr14g0373151, Lalb_Chr03g0037901, Lalb_Chr24g0396171, Lalb_Chr24g0397471

Identifier: 11.2.2.2
Parent bin: Phytohormone action > auxin > perception and signal transduction
